Dimethylallyl diphosphate biosynthesis in Pseudomonas indica

Class: Isoprenoid biosynthesis. Proteins placed by automatic annotation (unreviewed entries).

Sub-pathway: dimethylallyl diphosphate from (2E)-4-hydroxy-3-methylbutenyl diphosphate
Step 1 of 1: 4-hydroxy-3-methylbut-2-enyl diphosphate reductase (EC 1.17.7.4). Genes: ispH (SAMN05216186_106236, A0A1G9BFK0)
  isopentenyl diphosphate + 2 oxidized [2Fe-2S]-[ferredoxin] + H2O = (2E)-4-hydroxy-3-methylbut-2-enyl diphosphate + 2 reduced [2Fe-2S]-[ferredoxin] + 2 H(+) [RHEA:24488]
  dimethylallyl diphosphate + 2 oxidized [2Fe-2S]-[ferredoxin] + H2O = (2E)-4-hydroxy-3-methylbut-2-enyl diphosphate + 2 reduced [2Fe-2S]-[ferredoxin] + 2 H(+) [RHEA:24825]
